Peptide metabolism in Propionibacterium acidipropionici ATCC 4875
Subsystem of AGORA2 Propionibacterium acidipropionici ATCC 4875, a genome-scale metabolic model of Propionibacterium acidipropionici ATCC 4875, version 2.01. It holds 18 reactions and 5 genes.
Reactions are grouped by the subsystem they have in other AGORA2 strains.

1. Hydrolysis of L-alanyl-L-aspartate, EC 3.4.11.23
   L-alanyl-L-aspartate + H2O ⇌ L-alanine + L-aspartate  (cytoplasm)
   Genes: g.25121.CDS.1284 or g.25121.CDS.2173 or g.25121.CDS.2545 or g.25121.CDS.2312 or g.25121.CDS.2936
   MetaNetX MNXR63966

2. Hydrolysis of L-alanyl-L-glutamine, EC 3.4.11.23
   L-alanyl-L-glutamine + H2O ⇌ L-alanine + L-glutamine  (cytoplasm)
   Genes: g.25121.CDS.2173 or g.25121.CDS.1284 or g.25121.CDS.2545 or g.25121.CDS.2936 or g.25121.CDS.2312
   MetaNetX MNXR63967

3. Hydrolysis of L-alanyl-L-glutamate, EC 3.4.11.23
   L-alanyl-L-glutamate + H2O ⇌ L-alanine + L-glutamate  (cytoplasm)
   Genes: g.25121.CDS.2173 or g.25121.CDS.1284 or g.25121.CDS.2545 or g.25121.CDS.2312 or g.25121.CDS.2936
   MetaNetX MNXR46338

4. Hydrolysis of L-alanylglycine, EC 3.4.11.23
   L-alanylglycine + H2O ⇌ L-alanine + Glycine  (cytoplasm)
   Genes: g.25121.CDS.1284 or g.25121.CDS.2173 or g.25121.CDS.2545 or g.25121.CDS.2936 or g.25121.CDS.2312
   MetaNetX MNXR63968

5. Hydrolysis of L-alanyl-L-histidine, EC 3.4.11.23
   L-alanyl-L-histidine + H2O ⇌ L-alanine + L-histidine  (cytoplasm)
   Genes: g.25121.CDS.1284 or g.25121.CDS.2173 or g.25121.CDS.2545 or g.25121.CDS.2936 or g.25121.CDS.2312
   MetaNetX MNXR63969

6. Hydrolysis of L-alanyl-L-leucine, EC 3.4.11.23
   L-alanyl-L-leucine + H2O ⇌ L-alanine + L-leucine  (cytoplasm)
   Genes: g.25121.CDS.2173 or g.25121.CDS.1284 or g.25121.CDS.2545 or g.25121.CDS.2936 or g.25121.CDS.2312
   MetaNetX MNXR14387

7. Hydrolysis of L-alanyl-L-threonine, EC 3.4.11.23
   L-alanyl-L-threonine + H2O ⇌ L-alanine + L-threonine  (cytoplasm)
   Genes: g.25121.CDS.2173 or g.25121.CDS.1284 or g.25121.CDS.2545 or g.25121.CDS.2312 or g.25121.CDS.2936
   MetaNetX MNXR80879

8. Hydrolysis of L-methionyl-L-alanine, EC 3.4.11.23
   H2O + L-methionyl-L-alanine ⇌ L-alanine + L-methionine  (cytoplasm)
   Genes: g.25121.CDS.2173 or g.25121.CDS.1284 or g.25121.CDS.2545 or g.25121.CDS.2936 or g.25121.CDS.2312
   MetaNetX MNXR80876

9. Hydrolysis of Glycyl-L-methionine, EC 3.4.11.23
   Glycyl-L-methionine + H2O ⇌ Glycine + L-methionine  (cytoplasm)
   Genes: g.25121.CDS.2173 or g.25121.CDS.1284 or g.25121.CDS.2545 or g.25121.CDS.2312 or g.25121.CDS.2936
   MetaNetX MNXR63965

10. Hydrolysis of Glycyl-L-asparagine, EC 3.4.11.23
   Glycyl-L-asparagine + H2O ⇌ L-asparagine + Glycine  (cytoplasm)
   Genes: g.25121.CDS.2173 or g.25121.CDS.1284 or g.25121.CDS.2545 or g.25121.CDS.2312 or g.25121.CDS.2936
   MetaNetX MNXR63971

11. Hydrolysis of Glycyl-L-aspartate, EC 3.4.11.23
   Glycyl-L-aspartate + H2O ⇌ L-aspartate + Glycine  (cytoplasm)
   Genes: g.25121.CDS.2173 or g.25121.CDS.1284 or g.25121.CDS.2545 or g.25121.CDS.2936 or g.25121.CDS.2312
   MetaNetX MNXR63975

12. Hydrolysis of Glycyl-L-glutamine, EC 3.4.11.23
   Glycyl-L-glutamine + H2O ⇌ L-glutamine + Glycine  (cytoplasm)
   Genes: g.25121.CDS.1284 or g.25121.CDS.2173 or g.25121.CDS.2545 or g.25121.CDS.2312 or g.25121.CDS.2936
   MetaNetX MNXR63972

13. Hydrolysis of Glycyl-L-glutamate, EC 3.4.11.23
   Glycyl-L-glutamate + H2O ⇌ L-glutamate + Glycine  (cytoplasm)
   Genes: g.25121.CDS.2173 or g.25121.CDS.1284 or g.25121.CDS.2545 or g.25121.CDS.2312 or g.25121.CDS.2936
   MetaNetX MNXR63973

14. Hydrolysis of Glycylleucine, EC 3.4.11.2
   Glycylleucine + H2O ⇌ Glycine + L-leucine  (cytoplasm)
   Genes: g.25121.CDS.2173 or g.25121.CDS.1284 or g.25121.CDS.2545 or g.25121.CDS.2312 or g.25121.CDS.2936
   MetaNetX MNXR100349

15. Hydrolysis of Glycylphenylalanine, EC 3.4.11.2
   Glycylphenylalanine + H2O ⇌ Glycine + L-phenylalanine  (cytoplasm)
   Genes: g.25121.CDS.1284 or g.25121.CDS.2173 or g.25121.CDS.2545 or g.25121.CDS.2312 or g.25121.CDS.2936
   MetaNetX MNXR100357

16. Hydrolysis of Prolylglycine, EC 3.4.13.18
   Glycylproline + H2O ⇌ Glycine + L-proline  (cytoplasm)
   Genes: g.25121.CDS.1284 or g.25121.CDS.2173 or g.25121.CDS.2545 or g.25121.CDS.2936 or g.25121.CDS.2312
   MetaNetX MNXR100360

17. Hydrolysis of Glycyl-L-tyrosine, EC 3.4.11.23
   Glycyl-L-tyrosine + H2O ⇌ Glycine + L-tyrosine  (cytoplasm)
   Genes: g.25121.CDS.2173 or g.25121.CDS.1284 or g.25121.CDS.2545 or g.25121.CDS.2312 or g.25121.CDS.2936
   MetaNetX MNXR29607

18. Gly-Cys aminopeptidase
   Gly-Cys + H2O → L-cysteine + Glycine  (cytoplasm)
   Genes: g.25121.CDS.2173 or g.25121.CDS.1284 or g.25121.CDS.2545 or g.25121.CDS.2312 or g.25121.CDS.2936
   MetaNetX MNXR29604

Genes: g.25121.CDS.1284, g.25121.CDS.2173, g.25121.CDS.2545, g.25121.CDS.2312, g.25121.CDS.2936